Purine and Pyrimidine Biosynthesis in Desulfotomaculum thermocisternum DSM 10259
Subsystem of EMBL GEMs Desulfotomaculum thermocisternum DSM 10259, a genome-scale metabolic model of Desulfotomaculum thermocisternum DSM 10259. It holds 23 reactions and 22 genes.
The model file names no subsystems; reactions are grouped by the subsystem or pathway that their identifiers have in BiGG, VMH, KEGG or MetaCyc, so a group may be only a fragment of its pathway.

1. Adenylosuccinate synthase, EC 6.3.4.4
   L-Aspartate + GTP + IMP => N6-(1,2-Dicarboxyethyl)-AMP + GDP + 2 H+ + Phosphate  (cytosol)
   Genes: WP_027355942.1

2. Adenylsuccinate lyase, EC 4.3.2.2
   N6-(1,2-Dicarboxyethyl)-AMP <=> AMP + Fumarate  (cytosol)
   Genes: WP_027356415.1

3. Adenylosuccinate lyase, EC 4.3.2.2
   (S)-2-[5-Amino-1-(5-phospho-D-ribosyl)imidazole-4-carboxamido]succinate <=> 5-Amino-1-(5-Phospho-D-ribosyl)imidazole-4-carboxamide + Fumarate  (cytosol)
   Genes: WP_027356415.1

4. Phosphoribosylaminoimidazolecarboxamide formyltransferase, EC 2.1.2.3
   10-Formyltetrahydrofolate + 5-Amino-1-(5-Phospho-D-ribosyl)imidazole-4-carboxamide <=> 5-Formamido-1-(5-phospho-D-ribosyl)imidazole-4-carboxamide + 5,6,7,8-Tetrahydrofolate  (cytosol)
   Genes: WP_027356410.1

5. IMP cyclohydrolase, EC 3.5.4.10
   H2O + IMP <=> 5-Formamido-1-(5-phospho-D-ribosyl)imidazole-4-carboxamide  (cytosol)
   Genes: WP_027356410.1

6. Phosphoribosylglycinamide formyltransferase, EC 2.1.2.2
   10-Formyltetrahydrofolate + N1-(5-Phospho-D-ribosyl)glycinamide <=> N2-Formyl-N1-(5-phospho-D-ribosyl)glycinamide + H+ + 5,6,7,8-Tetrahydrofolate  (cytosol)
   Genes: WP_027356411.1

7. Phosphoribosylformylglycinamidine synthase, EC 6.3.5.3
   ATP + N2-Formyl-N1-(5-phospho-D-ribosyl)glycinamide + L-Glutamine + H2O => ADP + 2-(Formamido)-N1-(5-phospho-D-ribosyl)acetamidine + L-Glutamate + H+ + Phosphate  (cytosol)
   Genes: WP_027356338.1 and WP_034634630.1

8. Phosphoribosylaminoimidazole synthase, EC 6.3.3.1
   ATP + 2-(Formamido)-N1-(5-phospho-D-ribosyl)acetamidine => ADP + 5-amino-1-(5-phospho-D-ribosyl)imidazole + 2 H+ + Phosphate  (cytosol)
   Genes: WP_027356412.1

9. Phosphoribosylaminoimidazole carboxylase, EC 6.3.4.18
   5-amino-1-(5-phospho-D-ribosyl)imidazole + ATP + Bicarbonate => 5-phosphoribosyl-5-carboxyaminoimidazole + ADP + H+ + Phosphate  (cytosol)
   Genes: WP_027356612.1

10. Phosphoribosylaminoimidazole carboxylase (mutase rxn), EC 5.4.99.18
   5-amino-1-(5-phospho-D-ribosyl)imidazole-4-carboxylate <=> 5-phosphoribosyl-5-carboxyaminoimidazole  (cytosol)
   Genes: WP_027356612.1

11. Aspartate carbamoyltransferase, EC 2.1.3.2
   L-Aspartate + Carbamoyl phosphate => N-Carbamoyl-L-aspartate + H+ + Phosphate  (cytosol)
   Genes: WP_027356516.1

12. Dihydroorotase, EC 3.5.2.3
   (S)-Dihydroorotate + H2O <=> N-Carbamoyl-L-aspartate + H+  (cytosol)
   Genes: WP_084327089.1

13. CTP synthase (glutamine), EC 6.3.4.2
   ATP + L-Glutamine + H2O + UTP => ADP + CTP + L-Glutamate + 2 H+ + Phosphate  (cytosol)
   Genes: WP_027355911.1

14. Dihydroorotic acid (menaquinone-8)
   (S)-Dihydroorotate + Menaquinone 8 => Menaquinol 8 + Orotate  (cytosol)
   Genes: WP_027356511.1 and WP_027356512.1

15. Orotate phosphoribosyltransferase, EC 2.4.2.10
   Orotidine 5'-phosphate + Diphosphate <=> Orotate + 5-Phospho-alpha-D-ribose 1-diphosphate  (cytosol)
   Genes: WP_027356508.1

16. Glutamine phosphoribosyldiphosphate amidotransferase, EC 2.4.2.14
   L-Glutamine + H2O + 5-Phospho-alpha-D-ribose 1-diphosphate => L-Glutamate + Diphosphate + 5-Phospho-beta-D-ribosylamine  (cytosol)
   Genes: WP_034634643.1

17. Phosphoribosylglycinamide synthase, EC 6.3.4.13
   ATP + Glycine + 5-Phospho-beta-D-ribosylamine <=> ADP + N1-(5-Phospho-D-ribosyl)glycinamide + H+ + Phosphate  (cytosol)
   Genes: WP_027356409.1

18. IMP dehydrogenase, EC 1.1.1.205
   H2O + IMP + NAD+ => H+ + NADH + Xanthosine 5'-phosphate  (cytosol)
   Genes: WP_027357240.1 or WP_027357512.1

19. GMP synthase, EC 6.3.5.2
   ATP + Ammonium + Xanthosine 5'-phosphate => AMP + GMP + 2 H+ + Diphosphate  (cytosol)
   Genes: WP_027356418.1

20. Guanylate kinase  GMPdATP, EC 2.7.4.8
   DATP + GMP <=> DADP + GDP  (cytosol)
   Genes: WP_027356492.1

21. GMP synthase, EC 6.3.5.2
   ATP + L-Glutamine + H2O + Xanthosine 5'-phosphate => AMP + L-Glutamate + GMP + 2 H+ + Diphosphate  (cytosol)
   Genes: WP_027356418.1

22. Orotidine-5'-phosphate decarboxylase, EC 4.1.1.23
   H+ + Orotidine 5'-phosphate => CO2 + UMP  (cytosol)
   Genes: WP_027356510.1

23. Phosphoribosylaminoimidazolesuccinocarboxamide synthase, EC 6.3.2.6
   5-amino-1-(5-phospho-D-ribosyl)imidazole-4-carboxylate + L-Aspartate + ATP => (S)-2-[5-Amino-1-(5-phospho-D-ribosyl)imidazole-4-carboxamido]succinate + ADP + H+ + Phosphate  (cytosol)
   Genes: WP_027356414.1